L-nicotianamine biosynthesis

Organism: Manihot esculenta
Source: CassavaCyc table of unknown date (computationally predicted pathway/genome database)

Identifier: PWY-5957
Synonyms: NA biosynthesis
Pathway class: Secondary Metabolite Biosynthesis
Evidence in the reference record: experimental
References: PMID 14690510

Summary (from the reference record of this pathway):
L-nicotianamine (NA) is ubiquitous throughout the plant kingdom acting as general chelator and is implicated in the maintenance of Fe homeostasis. Several studies have shown that L-nicotianamine is involved in long distance transport of metal ions and is directly associated with the regulation of metal transfer within cells [PMID 12782722]. L-nicotianamine is present in all plant organs but is never secreted out. Thus, NA has a physiological role in iron-trafficking internally [PMID 10069850]. Studies with transgenic Nicotiana tabacum plants have shown that L-nicotianamine affects flower morphogenesis at very low concentrations, normal flower development requires higher NA concentrations. L-nicotianamine and iron are required for normal flower development [PMID 12782722].

Reactions in order:
1. S-adenosyl-L-methionine => 3 H+ + L-nicotianamine + 3 S-methyl-5'-thioadenosine (EC 2.5.1.43; 2.5.1.43-RXN)
   enzyme: nicotianamine synthase, encoded by Manes.08G111100, Manes.08G111200, Manes.09G176800, Manes.14G150600, Manes.14G150800, Manes.14G150900, Manes.14G151000

Genes (7): Manes.08G111100, Manes.08G111200, Manes.09G176800, Manes.14G150600, Manes.14G150800, Manes.14G150900, Manes.14G151000
